phaeogem Fistulifera solaris: glucose and glucose-1-phosphate degradation
Organism: Fistulifera solaris
4 reactions and 24 genes.

reaction | equation | compartment | EC | gene rule | PMID
GLUCOKIN-RXN: glucokinase | D-glucopyranose + ATP => D-glucopyranose 6-phosphate + ADP + H+ | cytosol | - | (FisN_32Lh071 and FisN_32Hh071) or (FisN_3Hh515 and FisN_3Lh515) or (FisN_17Lh032 and FisN_17Hh032) | -
PHOSPHOGLUCMUT-RXN: phosphoglucomutase / phosphopentomutase | α-D-glucopyranose 1-phosphate <=> D-glucopyranose 6-phosphate | cytosol | - | (FisN_21Lh270 and FisN_21Hh270) or (FisN_17Lh227 and FisN_17Hh227) or (FisN_8Lh190 and FisN_8Hh190) or (FisN_24Hh151 and FisN_24Lh151) or (FisN_21Hh099 and FisN_21Lh099) | -
GLUCONOLACT-RXN: gluconolactonase | D-glucono-1,5-lactone + H2O => H+ + D-gluconate | cytosol | - | (FisN_4Hh495 and FisN_4Lh495) or (FisN_12Lh211 and FisN_12Hh211) or (FisN_8Lh063 and FisN_8Hh063) | -
RXN0-6373: D-glucose:ubiquinone oxidoreductase | a ubiquinone [cytosol] + D-glucopyranose [extracellular] => a ubiquinol [cytosol] + D-glucono-1,5-lactone [extracellular] | several | - | FisN_29Hh107 and FisN_29Lh107 | -